TCA cycle (plant)

Organism: Brassica juncea
Source: Plant Reactome R-BJU-1119533; GO: tricarboxylic acid cycle (GO:0006099)

Inferred computationally, by protein orthology, from the curated rice pathway; names of forms and residue numbers follow that pathway's proteins.

Parent pathway: Generation of precursor metabolites and energy

Steps in order, forming a cycle whose starting point here is arbitrary:

1. oxaloacetate + acetyl-CoA + H2O => citrate + CoA-SH
Equation: OA + Ac-CoA + H2O → CIT + CoA-SH
Location: mitochondrial matrix
Catalysed by: Homologues of citrate synthase (LOC_OS02G10070.1), obsolete citrate (Si)-synthase activity (EC 2.3.3.1)
Where:
  OA = oxaloacetate(2-)
  Ac-CoA = acetyl-CoA(4-)
  CIT = citrate(3-)
  CoA-SH = coenzyme A(4-)
  Homologues of citrate synthase (LOC_OS02G10070.1) = any of BjuA04g01700S, BjuB01g48680S, BjuB08g38630S, BjuA03g36790S, BjuA04g27870S, BjuB06g05170S
Follows, from another pathway: pyruvate + CoA-SH + NAD+ => acetyl-CoA + CO2 + NADH + H+ (in Mitochondrial pyruvate metabolism)
Leads to: step 2

2. citrate <=> isocitrate
Equation: CIT → ISCIT
Location: mitochondrial matrix
Catalysed by: BjuA08g18140S, aconitate hydratase activity (EC 4.2.1.3)
Where:
  ISCIT = D-threo-isocitrate(3-)
Leads to: step 3

3. isocitrate + NAD+ => 2-oxoglutarate + CO2 + NADH + H+
Equation: ISCIT + NAD+ → 2OG + CO2 + NADH + H+
Location: mitochondrial matrix
Catalysed by: IDH (NAD) complex, isocitrate dehydrogenase (NAD+) activity (EC 1.1.1.41)
Where:
  2OG = 2-oxoglutarate(2-)
  IDH (NAD) complex = complex of Homologues of IDH (NAD) r2 (LOC_OS04G40310.1, Homologues of IDH (NAD) c (LOC_OS01G16900.1)
  Homologues of IDH (NAD) r2 (LOC_OS04G40310.1 = any of BjuB03g48020S, BjuA08g18270S
  Homologues of IDH (NAD) c (LOC_OS01G16900.1) = any of BjuA03g56610S, BjuA05g33850S, BjuB08g60330S, BjuA02g41260S, BjuB01g04970S, BjuB07g12810S, BjuB05g37060S
Leads to: step 4

4. 2-oxoglutarate + coA-SH + NAD+ => succinyl-CoA + CO2 + NADH + H+
Equation: 2OG + CoA-SH + NAD+ → SUCC-CoA + CO2 + NADH + H+
Location: mitochondrial matrix
Catalysed by: OGDH complex, obsolete oxoglutarate dehydrogenase (NAD+) activity (EC 1.2.1.105)
Where:
  SUCC-CoA = succinyl-CoA(5-)
  OGDH complex = complex of Homologues of 2-oxoglutarate dehydrogenase E1 component putative 2, Homologues of 2-oxoglutarate dehydrogenase E2 component putative, Homologues of LPDE3-1 (LOC_OS01G22520.1)
  Homologues of 2-oxoglutarate dehydrogenase E1 component putative 2 = any of BjuB06g10120S, BjuA06g14380S, BjuA09g52260S, BjuB06g44780S, BjuA07g19030S
  Homologues of 2-oxoglutarate dehydrogenase E2 component putative = any of BjuB08g49170S, BjuA08g27680S, BjuB03g55070S, BjuB02g28030S, BjuA02g30580S, BjuA03g45920S, BjuA10g10800S, BjuB05g33730S
  Homologues of LPDE3-1 (LOC_OS01G22520.1) = any of LPDE3-1 (LOC_OS01G22520.1) (BjuB04g02460S), LPDE3-1 (LOC_OS01G22520.1) (BjuA06g37850S), LPDE3-1 (LOC_OS01G22520.1) (BjuB01g11100S), LPDE3-1 (LOC_OS01G22520.1) (BjuA05g28030S)
Leads to: step 5

5. succinyl-CoA + ADP + orthophosphate => succinate + ATP + CoA-SH
Equation: SUCC-CoA + ADP + Pi → SUCCA + ATP + CoA-SH
Location: mitochondrial matrix
Catalysed by: SCS dimer, succinate-CoA ligase (ADP-forming) activity (EC 6.2.1.5)
Where:
  SUCCA = succinate(2-)
  SCS dimer = complex of Homologues of SCS alpha (LOC_OS07G38970.1), Homologues of SCS beta (LOC_OS02G40830.1)
  Homologues of SCS alpha (LOC_OS07G38970.1) = any of BjuB08g57780S, BjuA03g54470S, BjuA03g18600S, BjuA10g24850S, BjuB02g43310S, BjuA02g43080S, BjuB05g39340S, BjuB02g65110S
  Homologues of SCS beta (LOC_OS02G40830.1) = any of BjuA07g00410S, BjuB03g00640S, BjuB02g13250S, BjuB04g33480S, BjuA09g58680S
Leads to: step 6

6. succinate + ubiquinone => fumarate + ubiquinol
Equation: SUCCA [mitochondrial matrix] + CoQ [mitochondrial inner membrane] → FUMA [mitochondrial matrix] + QH2 [mitochondrial inner membrane]
Catalysed by: SDH complex [mitochondrial inner membrane], succinate dehydrogenase (quinone) activity (EC 1.3.5.1)
Where:
  CoQ = coenzyme Q10
  FUMA = fumarate(2-)
  QH2 = ubiquinol
  SDH complex = complex of BjuB02g12260S, Homologues of SDH2-1 (LOC_OS08G02640.1), Ghost homologue of SDH3 subunits, Ghost homologue of SDH4 (LOC_Os01g70980)
  Homologues of SDH2-1 (LOC_OS08G02640.1) = any of BjuA06g06740S, BjuA02g07560S, BjuA09g68530S, BjuB02g56790S, BjuA07g17320S
Leads to: step 7

7. fumarate + H2O <=> malate
Equation: FUMA + H2O → MAL
Location: mitochondrial matrix
Catalysed by: Homologues of FUM1 (LOC_Os03g21950.1), fumarate hydratase activity (EC 4.2.1.2)
Where:
  MAL = (S)-malate(2-)
  Homologues of FUM1 (LOC_Os03g21950.1) = any of BjuA01g00760S, BjuB08g00070S
Leads to: step 8, step 9

8. malate + NAD+ <=> oxaloacetate + NADH + H+
Equation: MAL + NAD+ → OA + NADH + H+
Location: mitochondrial matrix
Catalysed by: Homologues of MDH1 (LOC_OS01G46070.1), L-malate dehydrogenase (NAD+) activity (EC 1.1.1.37)
Where:
  Homologues of MDH1 (LOC_OS01G46070.1) = any of BjuB07g02500S, BjuB06g33570S, BjuA05g15560S, BjuA08g01610S, BjuB07g04430S, BjuB04g07460S, BjuB08g20410S, BjuA06g40840S
Leads to: step 1

9. MAL [mitochondrial matrix]->PYR [mitochondrial matrix]
Equation: MAL + NAD+ → PYR + NADH + H+ + CO2
Location: mitochondrial matrix
Catalysed by: Malate dehydrogenase (decarboxylating), malate dehydrogenase (decarboxylating) (NAD+) activity (EC 1.1.1.39)
Where:
  PYR = pyruvate
  Malate dehydrogenase (decarboxylating) = any of Homologues of Malate dehydrogenase (decarboxylating) (LOC_Os10g35960), Homologues of Malate dehydrogenase (decarboxylating) (LOC_Os07g31380)
  Homologues of Malate dehydrogenase (decarboxylating) (LOC_Os10g35960) = any of BjuB08g28630S, BjuA03g30970S
  Homologues of Malate dehydrogenase (decarboxylating) (LOC_Os07g31380) = any of BjuB06g25600S, BjuA09g61810S

Genes (66): BjuA01g00760S, BjuA02g07560S, BjuA02g30580S, BjuA02g41260S, BjuA02g43080S, BjuA03g18600S, BjuA03g30970S, BjuA03g36790S, BjuA03g45920S, BjuA03g54470S, BjuA03g56610S, BjuA04g01700S, BjuA04g27870S, BjuA05g15560S, BjuA05g28030S, BjuA05g33850S, BjuA06g06740S, BjuA06g14380S, BjuA06g37850S, BjuA06g40840S, BjuA07g00410S, BjuA07g17320S, BjuA07g19030S, BjuA08g01610S, BjuA08g18140S, BjuA08g18270S, BjuA08g27680S, BjuA09g52260S, BjuA09g58680S, BjuA09g61810S, BjuA09g68530S, BjuA10g10800S, BjuA10g24850S, BjuB01g04970S, BjuB01g11100S, BjuB01g48680S, BjuB02g12260S, BjuB02g13250S, BjuB02g28030S, BjuB02g43310S, BjuB02g56790S, BjuB02g65110S, BjuB03g00640S, BjuB03g48020S, BjuB03g55070S, BjuB04g02460S, BjuB04g07460S, BjuB04g33480S, BjuB05g33730S, BjuB05g37060S, BjuB05g39340S, BjuB06g05170S, BjuB06g10120S, BjuB06g25600S, BjuB06g33570S, BjuB06g44780S, BjuB07g02500S, BjuB07g04430S, BjuB07g12810S, BjuB08g00070S, BjuB08g20410S, BjuB08g28630S, BjuB08g38630S, BjuB08g49170S, BjuB08g57780S, BjuB08g60330S